LPS lipid A biosynthesis in Paenibacillus algicola

Class: Bacterial outer membrane biogenesis. Proteins placed by automatic annotation (unreviewed entries).

Member: glucosamine-1-phosphate N-acetyltransferase (EC 2.3.1.157); UDP-N-acetylglucosamine diphosphorylase (EC 2.7.7.23). Genes: glmU (E6C60_0038, A0A4P8XEN6)
  alpha-D-glucosamine 1-phosphate + acetyl-CoA = N-acetyl-alpha-D-glucosamine 1-phosphate + CoA + H(+) [RHEA:13725]
  N-acetyl-alpha-D-glucosamine 1-phosphate + UTP + H(+) = UDP-N-acetyl-alpha-D-glucosamine + diphosphate [RHEA:13509]
